L-arginine biosynthesis in Erwinia piriflorinigrans CFBP 5888

Class: Amino-acid biosynthesis. Proteins placed by automatic annotation (unreviewed entries).

Sub-pathway: L-ornithine from N(2)-acetyl-L-ornithine (linear)
Step 1 of 1: acetylornithine deacetylase (EC 3.5.1.16). Genes: argE (EPIR_0150, V5Z2S2)
  N(2)-acetyl-L-ornithine + H2O = L-ornithine + acetate [RHEA:15941]

Sub-pathway: N(2)-acetyl-L-ornithine from L-glutamate
Step 1 of 4: amino-acid N-acetyltransferase (EC 2.3.1.1). Genes: argA (EPIR_0788, V5Z4E6)
  L-glutamate + acetyl-CoA = N-acetyl-L-glutamate + CoA + H(+) [RHEA:24292]
Step 2 of 4: acetylglutamate kinase (EC 2.7.2.8). Genes: argB (EPIR_0151, V5Z3M7)
  N-acetyl-L-glutamate + ATP = N-acetyl-L-glutamyl 5-phosphate + ADP [RHEA:14629]
Step 3 of 4: N-acetyl-gamma-glutamyl-phosphate reductase (EC 1.2.1.38). Genes: argC (EPIR_1674, V5Z7W7), argC (EPIR_2687, V5ZA01)
  N-acetyl-L-glutamate 5-semialdehyde + phosphate + NADP(+) = N-acetyl-L-glutamyl 5-phosphate + NADPH + H(+) [RHEA:21588]
Step 4 of 4: acetylornithine transaminase (EC 2.6.1.11); succinyldiaminopimelate transaminase (EC 2.6.1.17). Genes: argM (EPIR_1770, V5Z848), argD (EPIR_3495, V5ZBT7)
  N(2)-acetyl-L-ornithine + 2-oxoglutarate = N-acetyl-L-glutamate 5-semialdehyde + L-glutamate [RHEA:18049]
  N-succinyl-(2S,6S)-2,6-diaminopimelate + 2-oxoglutarate = (S)-2-succinylamino-6-oxoheptanedioate + L-glutamate [RHEA:11960]

Sub-pathway: carbamoyl phosphate from bicarbonate
Step 1 of 1: carbamoyl-phosphate synthase (glutamine-hydrolyzing) (EC 6.3.5.5). Genes: carA (EPIR_2968, V5ZBN8)
  hydrogencarbonate + L-glutamine + 2 ATP + H2O = carbamoyl phosphate + L-glutamate + 2 ADP + phosphate + 2 H(+) [RHEA:18633]
  L-glutamine + H2O = L-glutamate + NH4(+) [RHEA:15889]
Step 1 of 1: carbamoyl-phosphate synthase (glutamine-hydrolyzing) (EC 6.3.5.5); carbamoyl-phosphate synthase (ammonia) (EC 6.3.4.16). Genes: carB (EPIR_2967, V5ZAN7)
  hydrogencarbonate + L-glutamine + 2 ATP + H2O = carbamoyl phosphate + L-glutamate + 2 ADP + phosphate + 2 H(+) [RHEA:18633]
  hydrogencarbonate + NH4(+) + 2 ATP = carbamoyl phosphate + 2 ADP + phosphate + 2 H(+) [RHEA:18029]

Sub-pathway: L-arginine from L-ornithine and carbamoyl phosphate
Step 2 of 3: argininosuccinate synthase (EC 6.3.4.5). Genes: argG (EPIR_0152, V5Z2T9)
  L-citrulline + L-aspartate + ATP = 2-(N(omega)-L-arginino)succinate + AMP + diphosphate + H(+) [RHEA:10932]
Step 3 of 3: argininosuccinate lyase (EC 4.3.2.1). Genes: argH (EPIR_0153, V5Z3J5)
  2-(N(omega)-L-arginino)succinate = fumarate + L-arginine [RHEA:24020]

Not placed at a step:
Other members. Genes: argR (EPIR_0300, V5Z312)
